Organism: Arabidopsis thaliana
Source: MapMan bin assignment (MapMan store resource 532)

Genes assigned to this bin (2):
- AT1G18320 (Mitochondrial import inner membrane translocase subunit Tim17/Tim22/Tim23 family protein)
- MEE67 (Mitochondrial import inner membrane translocase subunit Tim17/Tim22/Tim23 family protein)

MapMan bin: Protein translocation > mitochondrion > inner mitochondrion membrane TIM22 insertion system > component Tim22
Identifier: 23.2.4.1
Parent bin: Protein translocation > mitochondrion > inner mitochondrion membrane TIM22 insertion system
